DTMP biosynthesis via salvage pathway in Phyllobacterium trifolii

Class: Pyrimidine metabolism. Proteins placed by automatic annotation (unreviewed entries).

Sub-pathway: dTMP from thymine
Step 1 of 2: thymidine phosphorylase (EC 2.4.2.4); pyrimidine-nucleoside phosphorylase (EC 2.4.2.2). Genes: deoA (FHS21_000976, A0A839U6F2)
  thymidine + phosphate = 2-deoxy-alpha-D-ribose 1-phosphate + thymine [RHEA:16037]
